# Cell cycle organisation > mitosis and meiosis > sister chromatid separation > cohesin establishment > cohesin cofactor (PDS5)

Organism: Actinidia chinensis
Source: MapMan bin assignment (PLAZA 5.0)

Genes assigned to this bin (7):
- Actinidia01447
- Actinidia02284
- Actinidia13191
- Actinidia18244
- Actinidia22299
- Actinidia23100
- Actinidia23101

Identifier: 13.3.4.3.2
Parent bin: Cell cycle organisation > mitosis and meiosis > sister chromatid separation > cohesin establishment
